Organism: Helicobacter didelphidarum. Proteins placed by automatic annotation (unreviewed entries).

Sub-pathway: GDP-L-fucose from GDP-alpha-D-mannose
Step 2 of 2: GDP-L-fucose synthase (EC 1.1.1.271). Genes: fcl (CQA53_02390, A0A3D8IRF0)
  GDP-beta-L-fucose + NADP(+) = GDP-4-dehydro-alpha-D-rhamnose + NADPH + H(+) [RHEA:18885]

Pathway: GDP-L-fucose biosynthesis via de novo pathway (nucleotide-sugar biosynthesis) in Helicobacter didelphidarum.
